Organism: Winogradskyella flava. Proteins placed by automatic annotation (unreviewed entries).

Sub-pathway: GDP-L-fucose from GDP-alpha-D-mannose
Step 2 of 2: GDP-L-fucose synthase (EC 1.1.1.271). Genes: fcl (H7F21_05175, A0A842IRM3)
  GDP-beta-L-fucose + NADP(+) = GDP-4-dehydro-alpha-D-rhamnose + NADPH + H(+) [RHEA:18885]

Pathway: GDP-L-fucose biosynthesis via de novo pathway (nucleotide-sugar biosynthesis) in Winogradskyella flava.
